Valine, leucine and isoleucine degradation in Flaviramulus basaltis DSM 18180
Subsystem of EMBL GEMs Flaviramulus basaltis DSM 18180, a genome-scale metabolic model of Flaviramulus basaltis DSM 18180. It holds 4 reactions and 2 genes.
The model file names no subsystems; reactions are grouped by the subsystem or pathway that their identifiers have in BiGG, VMH, KEGG or MetaCyc, so a group may be only a fragment of its pathway.

1. 3-hydroxyacyl-CoA dehydratase (3-hydroxyisobutyryl-CoA) (mitochondria) (ECOAH12), EC 4.2.1.17
   H2O + 2-Methylprop-2-enoyl-CoA => (S)-3-Hydroxyisobutyryl-CoA  (cytosol)

2. 2 Methylprop 2 enoyl CoA  2 Methylbut 2 enoyl CoA (ECOAH9ir), EC 4.2.1.17
   H2O + Trans-2-Methylbut-2-enoyl-CoA <=> (S)-3-Hydroxy-2-methylbutyryl-CoA  (cytosol)

3. 3 hydroxyacyl CoA dehydrogenase  2 Methylacetoacetyl CoA (HACD9), EC 1.1.1.35
   Nicotinamide adenine dinucleotide + (S)-3-Hydroxy-2-methylbutyryl-CoA <=> H+ + Nicotinamide adenine dinucleotide - reduced + 2-Methyl-3-acetoacetyl-CoA  (cytosol)
   Genes: WP_072401898.1

4. 2-Methylacetyl-CoA thiolase (MACCOAT), EC 2.3.1.9
   Coenzyme A + 2-Methyl-3-acetoacetyl-CoA => Acetyl-CoA + Propanoyl-CoA  (cytosol)
   Genes: WP_072401900.1

Genes: WP_072401898.1, WP_072401900.1